# Microbulbifer sp. PSTR4-B

Carbohydrate-active enzymes of this genome, by CAZy family (locus or protein name [GenBank protein]).
Taxonomy ID: 3243396
Lineage: cellular organisms; Bacteria; Pseudomonadati; Pseudomonadota; Gammaproteobacteria; Cellvibrionales; Microbulbiferaceae; Microbulbifer; unclassified Microbulbifer
Glycoside Hydrolases (GH) in 29 proteins; GlycosylTransferases (GT) in 42 proteins; Carbohydrate Esterases (CE) in 4 proteins; Auxiliary Activitys (AA) in 3 proteins; Carbohydrate-Binding Modules (CBM) in 12 proteins

GH3
  ACJJI0_09450 [XZY77492.1]
  ACJJI0_02945 (NagZ) [XZY76235.1]
GH13
  ACJJI0_12980 [XZY74054.1]
  ACJJI0_12860 [XZY74030.1]
  ACJJI0_12985 [XZY74055.1]
  ACJJI0_13055 [XZY74069.1]
GH16
  ACJJI0_21475 [XZY75671.1]
GH18
  ACJJI0_11005 [XZY73670.1]
  ACJJI0_14185 [XZY74288.1]
GH23
  ACJJI0_02895 [XZY76225.1]
  ACJJI0_07305 [XZY77086.1]
  ACJJI0_00155 [XZY75705.1]
  ACJJI0_19080 [XZY77857.1]
  ACJJI0_21180 (MltF) [XZY75614.1]
  ACJJI0_13620 [XZY74178.1]
GH23+CBM50+CBM50+CBM50
  ACJJI0_07825 [XZY77189.1]
GH31
  ACJJI0_12975 [XZY74053.1]
GH65
  ACJJI0_07150 [XZY77056.1]
GH88
  ACJJI0_10960 [XZY73662.1]
GH103
  ACJJI0_20085 (MltB) [XZY75404.1]
  ACJJI0_16720 [XZY74774.1]
GH178
  ACJJI0_00970 [XZY75863.1]
GH191
  ACJJI0_06630 [XZY76955.1]
GHnc
  ACJJI0_08725 [XZY77351.1]
  ACJJI0_13525 [XZY74159.1]
GT1
  ACJJI0_08925 [XZY77391.1]
GT2
  ACJJI0_01250 [XZY75912.1]
  ACJJI0_21165 [XZY75611.1]
  ACJJI0_11085 [XZY73685.1]
  ACJJI0_11215 [XZY73711.1]
  ACJJI0_03995 [XZY76440.1]
  ACJJI0_04005 [XZY76442.1]
  ACJJI0_15770 [XZY74590.1]
GT2+GT2
  ACJJI0_11160 [XZY73700.1]
GT2+GT4
  ACJJI0_11095 [XZY73687.1]
GT4
  ACJJI0_03285 [XZY76301.1]
  ACJJI0_13275 [XZY77828.1]
  ACJJI0_01010 [XZY75871.1]
  ACJJI0_13240 [XZY74106.1]
  ACJJI0_02815 [XZY76210.1]
  ACJJI0_02810 [XZY76209.1]
  ACJJI0_07425 [XZY77110.1]
  ACJJI0_02820 [XZY76211.1]
  ACJJI0_00960 [XZY75861.1]
  ACJJI0_00720 [XZY75813.1]
  ACJJI0_11210 [XZY73710.1]
  ACJJI0_10665 [XZY77729.1]
  ACJJI0_20625 [XZY75506.1]
GT4+GT2
  ACJJI0_11115 [XZY73691.1]
GT8
  ACJJI0_02165 [XZY76087.1]
GT19
  ACJJI0_00380 (LpxB) [XZY75747.1]
GT25
  ACJJI0_10345 [XZY77668.1]
GT28
  ACJJI0_20935 (MurG) [XZY75566.1]
GT30
  ACJJI0_13270 (WaaA) [XZY77827.1]
GT51
  ACJJI0_05720 (PbpC) [XZY76776.1]
  ACJJI0_17920 (MrcB) [XZY75004.1]
  ACJJI0_16575 [XZY74747.1]
GT84+GH189+GH94
  ACJJI0_04730 [XZY76585.1]
GT107+GT107
  ACJJI0_11070 (fragment) [XZY73682.1]
GT119
  ACJJI0_20080 (RodA) [XZY75403.1]
  ACJJI0_20930 (FtsW) [XZY75565.1]
GT121
  ACJJI0_13295 [XZY74115.1]
GTnc
  ACJJI0_11165 (fragment) [XZY73701.1]
  ACJJI0_11075 [XZY73683.1]
  ACJJI0_19255 [XZY75248.1]
CE4
  ACJJI0_09275 [XZY77457.1]
  ACJJI0_00875 [XZY75844.1]
CE9
  ACJJI0_20405 (NagA) [XZY75466.1]
CE11
  ACJJI0_20960 (LpxC) [XZY75570.1]
AA10+CBM12+CBM12
  ACJJI0_01275 [XZY75917.1]
AA10+CBM5
  ACJJI0_01800 [XZY76018.1]
AA10+CBM73
  ACJJI0_12545 (GbpA) [XZY73967.1]
CBM2+CBM2
  ACJJI0_00765 [XZY75822.1]
CBM5+CBM5+GH19
  ACJJI0_19690 [XZY75330.1]
CBM13
  ACJJI0_07580 [XZY77140.1]
CBM48+GH13
  ACJJI0_12235 (PulA) [XZY73908.1]
CBM50
  ACJJI0_16670 [XZY74765.1]
  ACJJI0_15500 [XZY74537.1]
  ACJJI0_09395 [XZY77481.1]
CBM92
  ACJJI0_04240 [XZY76489.1]